Non-coding RNA Metabolism

Organism: Canis familiaris
Source: Reactome R-CFA-194441; GO: RNA metabolic process (GO:0016070)

Inferred computationally, by protein orthology, from the curated human pathway; names of forms and residue numbers follow that pathway's proteins.

Part of: Metabolism of RNA
Contains the pathways:
- snRNP Assembly

Participating genes (sub-pathways included) (46): A0A8I3MN89, A0A8I3P431, AAAS, CLNS1A, DDX20, GEMIN2, GEMIN4, GEMIN5, GEMIN6, GEMIN7, LOC111098242, NDC1, NUP107, NUP133, NUP153, NUP155, NUP160, NUP188, NUP205, NUP210, NUP214, NUP35, NUP37, NUP42, NUP43, NUP50, NUP54, NUP58, NUP62, NUP85, NUP88, NUP93, NUP98, POM121C, PRMT5, RANBP2, SEC13, SMN, SNRPB, SNRPD1, SNRPD2, SNRPD3, SNUPN, TGS1, TPR, WDR77